One subsystem of PanModelwithfullOG (Yeast-Species-GEMs, pan), a genome-scale metabolic model of Saccharomyces cerevisiae S288C: 572 reactions and 51 genes (part 4 of 5).

- monolysocardiolipin (1-16:0, 2-18:1, 4-16:1) + phosphatidylcholine (1-16:0, 2-18:1) <=> cardiolipin (1-16:0, 2-18:1, 3-18:1, 4-16:1) + 1-acylglycerophosphocholine (16:0) in the mitochondrial membrane. MLCL (1-16:0, 2-18:1, 4-16:1):PC (1-16:0, 2-18:1) acyltransferase, mitochondrial membrane (EC 2.3.1.23), encoded by TAZ1.
- monolysocardiolipin (1-16:0, 2-18:1, 4-16:1) + phosphatidylcholine (1-16:1, 2-18:1) <=> cardiolipin (1-16:0, 2-18:1, 3-18:1, 4-16:1) + 1-acylglycerophosphocholine (16:1) in the mitochondrial membrane. MLCL (1-16:0, 2-18:1, 4-16:1):PC (1-16:1, 2-18:1) acyltransferase, mitochondrial membrane (EC 2.3.1.23), encoded by TAZ1.
- monolysocardiolipin (1-16:0, 2-18:1, 4-16:1) + phosphatidylcholine (1-18:0, 2-18:1) <=> cardiolipin (1-16:0, 2-18:1, 3-18:1, 4-16:1) + 1-acylglycerophosphocholine (18:0) in the mitochondrial membrane. MLCL (1-16:0, 2-18:1, 4-16:1):PC (1-18:0, 2-18:1) acyltransferase, mitochondrial membrane (EC 2.3.1.23), encoded by TAZ1.
- monolysocardiolipin (1-16:0, 2-18:1, 4-18:1) + phosphatidylcholine (1-18:0, 2-16:1) <=> cardiolipin (1-16:0, 2-18:1, 3-16:1, 4-18:1) + 1-acylglycerophosphocholine (18:0) in the mitochondrial membrane. MLCL (1-16:0, 2-18:1, 4-18:1):PC (1-18:0, 2-16:1) acyltransferase, mitochondrial membrane (EC 2.3.1.23), encoded by TAZ1.
- H2O + cardiolipin (1-16:0, 2-18:1, 3-16:1, 4-18:1) => H+ + palmitate + monolysocardiolipin (2-18:1, 3-16:1, 4-18:1) in the mitochondrial membrane. CL (1-16:0, 2-18:1, 3-16:1, 4-18:1) phospholipase (1-position), mitochondrial membrane (EC 3.5.1.-), encoded by CLD1.
- monolysocardiolipin (2-18:1, 3-16:1, 4-18:1) + phosphatidylcholine (1-16:1, 2-18:1) <=> 1-acylglycerophosphocholine (16:1) + cardiolipin (1-18:1, 2-18:1, 3-16:1, 4-18:1) in the mitochondrial membrane. MLCL (2-18:1, 3-16:1, 4-18:1):PC (1-16:1, 2-18:1) acyltransferase, mitochondrial membrane (EC 2.3.1.23), encoded by TAZ1.
- monolysocardiolipin (2-18:1, 3-16:0, 4-18:1) + phosphatidylcholine (1-16:1, 2-18:1) <=> 1-acylglycerophosphocholine (16:1) + cardiolipin (1-18:1, 2-18:1, 3-16:0, 4-18:1) in the mitochondrial membrane. MLCL (2-18:1, 3-16:0, 4-18:1):PC (1-16:1, 2-18:1) acyltransferase, mitochondrial membrane (EC 2.3.1.23), encoded by TAZ1.
- monolysocardiolipin (1-16:0, 2-16:1, 4-18:1) + phosphatidylcholine (1-16:1, 2-18:1) <=> 1-acylglycerophosphocholine (16:1) + cardiolipin (1-16:0, 2-16:1, 3-18:1, 4-18:1) in the mitochondrial membrane. MLCL (1-16:0, 2-16:1, 4-18:1):PC (1-16:1, 2-18:1) acyltransferase, mitochondrial membrane (EC 2.3.1.23), encoded by TAZ1.
- monolysocardiolipin (1-16:1, 2-16:1, 4-18:1) + phosphatidylcholine (1-16:1, 2-18:1) <=> 1-acylglycerophosphocholine (16:1) + cardiolipin (1-16:1, 2-16:1, 3-18:1, 4-18:1) in the mitochondrial membrane. MLCL (1-16:1, 2-16:1, 4-18:1):PC (1-16:1, 2-18:1) acyltransferase, mitochondrial membrane (EC 2.3.1.23), encoded by TAZ1.
- monolysocardiolipin (1-18:0, 2-16:1, 4-18:1) + phosphatidylcholine (1-16:1, 2-18:1) <=> 1-acylglycerophosphocholine (16:1) + cardiolipin (1-18:0, 2-16:1, 3-18:1, 4-18:1) in the mitochondrial membrane. MLCL (1-18:0, 2-16:1, 4-18:1):PC (1-16:1, 2-18:1) acyltransferase, mitochondrial membrane (EC 2.3.1.23), encoded by TAZ1.
- monolysocardiolipin (1-18:1, 2-16:1, 4-18:1) + phosphatidylcholine (1-16:1, 2-18:1) <=> 1-acylglycerophosphocholine (16:1) + cardiolipin (1-18:1, 2-16:1, 3-18:1, 4-18:1) in the mitochondrial membrane. MLCL (1-18:1, 2-16:1, 4-18:1):PC (1-16:1, 2-18:1) acyltransferase, mitochondrial membrane (EC 2.3.1.23), encoded by TAZ1.
- monolysocardiolipin (1-16:0, 2-18:1, 4-18:1) + phosphatidylcholine (1-16:1, 2-16:1) <=> cardiolipin (1-16:0, 2-18:1, 3-16:1, 4-18:1) + 1-acylglycerophosphocholine (16:1) in the mitochondrial membrane. MLCL (1-16:0, 2-18:1, 4-18:1):PC (1-16:1, 2-16:1) acyltransferase, mitochondrial membrane (EC 2.3.1.23), encoded by TAZ1.
- monolysocardiolipin (1-16:0, 2-18:1, 4-18:1) + phosphatidylcholine (1-16:0, 2-16:1) <=> cardiolipin (1-16:0, 2-18:1, 3-16:1, 4-18:1) + 1-acylglycerophosphocholine (16:0) in the mitochondrial membrane. MLCL (1-16:0, 2-18:1, 4-18:1):PC (1-16:0, 2-16:1) acyltransferase, mitochondrial membrane (EC 2.3.1.23), encoded by TAZ1.
- monolysocardiolipin (1-16:0, 2-18:1, 4-18:1) + phosphatidylcholine (1-18:1, 2-16:1) <=> cardiolipin (1-16:0, 2-18:1, 3-16:1, 4-18:1) + 1-acylglycerophosphocholine (18:1) in the mitochondrial membrane. MLCL (1-16:0, 2-18:1, 4-18:1):PC (1-18:1, 2-16:1) acyltransferase, mitochondrial membrane (EC 2.3.1.23), encoded by TAZ1.
- monolysocardiolipin (1-16:0, 2-18:1, 4-18:1) + phosphatidylcholine (1-18:1, 2-18:1) <=> 1-acylglycerophosphocholine (18:1) + cardiolipin (1-16:0, 2-18:1, 3-18:1, 4-18:1) in the mitochondrial membrane. MLCL (1-16:0, 2-18:1, 4-18:1):PC (1-18:1, 2-18:1) acyltransferase, mitochondrial membrane (EC 2.3.1.23), encoded by TAZ1.
- monolysocardiolipin (1-16:1, 2-18:1, 4-18:1) + phosphatidylcholine (1-18:1, 2-18:1) <=> 1-acylglycerophosphocholine (18:1) + cardiolipin (1-16:1, 2-18:1, 3-18:1, 4-18:1) in the mitochondrial membrane. MLCL (1-16:1, 2-18:1, 4-18:1):PC (1-18:1, 2-18:1) acyltransferase, mitochondrial membrane (EC 2.3.1.23), encoded by TAZ1.
- monolysocardiolipin (1-16:1, 2-18:1, 4-18:1) + phosphatidylcholine (1-16:0, 2-18:1) <=> 1-acylglycerophosphocholine (16:0) + cardiolipin (1-16:1, 2-18:1, 3-18:1, 4-18:1) in the mitochondrial membrane. MLCL (1-16:1, 2-18:1, 4-18:1):PC (1-16:0, 2-18:1) acyltransferase, mitochondrial membrane (EC 2.3.1.23), encoded by TAZ1.
- monolysocardiolipin (1-16:0, 2-18:1, 4-18:1) + phosphatidylcholine (1-16:0, 2-18:1) <=> 1-acylglycerophosphocholine (16:0) + cardiolipin (1-16:0, 2-18:1, 3-18:1, 4-18:1) in the mitochondrial membrane. MLCL (1-16:0, 2-18:1, 4-18:1):PC (1-16:0, 2-18:1) acyltransferase, mitochondrial membrane (EC 2.3.1.23), encoded by TAZ1.
- monolysocardiolipin (1-16:0, 2-18:1, 4-18:1) + phosphatidylcholine (1-16:1, 2-18:1) <=> 1-acylglycerophosphocholine (16:1) + cardiolipin (1-16:0, 2-18:1, 3-18:1, 4-18:1) in the mitochondrial membrane. MLCL (1-16:0, 2-18:1, 4-18:1):PC (1-16:1, 2-18:1) acyltransferase, mitochondrial membrane (EC 2.3.1.23), encoded by TAZ1.
- monolysocardiolipin (1-16:1, 2-18:1, 4-18:1) + phosphatidylcholine (1-16:1, 2-18:1) <=> 1-acylglycerophosphocholine (16:1) + cardiolipin (1-16:1, 2-18:1, 3-18:1, 4-18:1) in the mitochondrial membrane. MLCL (1-16:1, 2-18:1, 4-18:1):PC (1-16:1, 2-18:1) acyltransferase, mitochondrial membrane (EC 2.3.1.23), encoded by TAZ1.
- monolysocardiolipin (1-16:1, 2-18:1, 4-18:1) + phosphatidylcholine (1-18:0, 2-18:1) <=> 1-acylglycerophosphocholine (18:0) + cardiolipin (1-16:1, 2-18:1, 3-18:1, 4-18:1) in the mitochondrial membrane. MLCL (1-16:1, 2-18:1, 4-18:1):PC (1-18:0, 2-18:1) acyltransferase, mitochondrial membrane (EC 2.3.1.23), encoded by TAZ1.
- monolysocardiolipin (1-16:0, 2-18:1, 4-18:1) + phosphatidylcholine (1-18:0, 2-18:1) <=> 1-acylglycerophosphocholine (18:0) + cardiolipin (1-16:0, 2-18:1, 3-18:1, 4-18:1) in the mitochondrial membrane. MLCL (1-16:0, 2-18:1, 4-18:1):PC (1-18:0, 2-18:1) acyltransferase, mitochondrial membrane (EC 2.3.1.23), encoded by TAZ1.
- H2O + cardiolipin (1-16:0, 2-16:1, 3-16:0, 4-16:1) => H+ + palmitate + monolysocardiolipin (1-16:0, 2-16:1, 4-16:1) in the mitochondrial membrane. CL (1-16:0, 2-16:1, 3-16:0, 4-16:1) phospholipase (3-position), mitochondrial membrane (EC 3.5.1.-), encoded by CLD1.
- CDP-diacylglycerol (1-16:1, 2-16:1) + phosphatidylglycerol (1-16:0, 2-16:1) => H+ + CMP + cardiolipin (1-16:1, 2-16:1, 3-16:0, 4-16:1) in the mitochondrial membrane. CL synthase (1-16:1, 2-16:1, 3-16:0, 4-16:1), mitochondrial membrane (EC 2.7.8.41), encoded by CRD1.
- CDP-diacylglycerol (1-18:0, 2-16:1) + phosphatidylglycerol (1-16:0, 2-16:1) => H+ + CMP + cardiolipin (1-18:0, 2-16:1, 3-16:0, 4-16:1) in the mitochondrial membrane. CL synthase (1-18:0, 2-16:1, 3-16:0, 4-16:1), mitochondrial membrane (EC 2.7.8.41), encoded by CRD1.
- H2O + cardiolipin (1-18:0, 2-16:1, 3-16:0, 4-16:1) => H+ + monolysocardiolipin (2-16:1, 3-16:0, 4-16:1) + stearate in the mitochondrial membrane. CL (1-18:0, 2-16:1, 3-16:0, 4-16:1) phospholipase (1-position), mitochondrial membrane (EC 3.5.1.-), encoded by CLD1.
- H2O + cardiolipin (1-18:0, 2-16:1, 3-16:0, 4-16:1) => H+ + palmitate + monolysocardiolipin (1-18:0, 2-16:1, 4-16:1) in the mitochondrial membrane. CL (1-18:0, 2-16:1, 3-16:0, 4-16:1) phospholipase (3-position), mitochondrial membrane (EC 3.5.1.-), encoded by CLD1.
- CDP-diacylglycerol (1-18:1, 2-16:1) + phosphatidylglycerol (1-16:0, 2-16:1) => H+ + CMP + cardiolipin (1-18:1, 2-16:1, 3-16:0, 4-16:1) in the mitochondrial membrane. CL synthase (1-18:1, 2-16:1, 3-16:0, 4-16:1), mitochondrial membrane (EC 2.7.8.41), encoded by CRD1.
- CDP-diacylglycerol (1-16:0, 2-18:1) + phosphatidylglycerol (1-16:0, 2-16:1) => H+ + CMP + cardiolipin (1-16:0, 2-18:1, 3-16:0, 4-16:1) in the mitochondrial membrane. CL synthase (1-16:0, 2-18:1, 3-16:0, 4-16:1), mitochondrial membrane (EC 2.7.8.41), encoded by CRD1.
- H2O + cardiolipin (1-16:0, 2-18:1, 3-16:0, 4-16:1) => H+ + palmitate + monolysocardiolipin (2-18:1, 3-16:0, 4-16:1) in the mitochondrial membrane. CL (1-16:0, 2-18:1, 3-16:0, 4-16:1) phospholipase (1-position), mitochondrial membrane (EC 3.5.1.-), encoded by CLD1.
- H2O + cardiolipin (1-16:0, 2-18:1, 3-16:0, 4-16:1) => H+ + palmitate + monolysocardiolipin (1-16:0, 2-18:1, 4-16:1) in the mitochondrial membrane. CL (1-16:0, 2-18:1, 3-16:0, 4-16:1) phospholipase (3-position), mitochondrial membrane (EC 3.5.1.-), encoded by CLD1.
- CDP-diacylglycerol (1-16:1, 2-18:1) + phosphatidylglycerol (1-16:0, 2-16:1) => H+ + CMP + cardiolipin (1-16:1, 2-18:1, 3-16:0, 4-16:1) in the mitochondrial membrane. CL synthase (1-16:1, 2-18:1, 3-16:0, 4-16:1), mitochondrial membrane (EC 2.7.8.41), encoded by CRD1.
- H2O + phosphatidylglycerol (1-16:0, 2-16:1) => H+ + glycerol 3-phosphate + diglyceride (1-16:0, 2-16:1) in the mitochondrial membrane. PG phospholipase C (1-16:0, 2-16:1), mitochondrial membrane (EC 3.1.4.-), encoded by PGC1.
- CDP-diacylglycerol (1-16:1, 2-16:1) + glycerol 3-phosphate => H+ + CMP + 3-(3-sn-phosphatidyl)-sn-glycerol 1-phosphate (1-16:1, 2-16:1) in the mitochondrial membrane. phosphatidylglycerolphosphate synthase (1-16:1, 2-16:1), mitochondrial membrane (EC 2.7.8.5), encoded by PGS1.
- 3-(3-sn-phosphatidyl)-sn-glycerol 1-phosphate (1-16:1, 2-16:1) + H2O => phosphate + phosphatidylglycerol (1-16:1, 2-16:1) in the mitochondrial membrane. PGP phosphatase (1-16:1, 2-16:1), mitochondrial membrane (EC 3.1.3.27), encoded by GEP4.
- CDP-diacylglycerol (1-16:0, 2-16:1) + phosphatidylglycerol (1-16:1, 2-16:1) => H+ + CMP + cardiolipin (1-16:0, 2-16:1, 3-16:1, 4-16:1) in the mitochondrial membrane. CL synthase (1-16:0, 2-16:1, 3-16:1, 4-16:1), mitochondrial membrane (EC 2.7.8.41), encoded by CRD1.
- CDP-diacylglycerol (1-16:1, 2-16:1) + phosphatidylglycerol (1-16:1, 2-16:1) => H+ + CMP + cardiolipin (1-16:1, 2-16:1, 3-16:1, 4-16:1) in the mitochondrial membrane. CL synthase (1-16:1, 2-16:1, 3-16:1, 4-16:1), mitochondrial membrane (EC 2.7.8.41), encoded by CRD1.
- CDP-diacylglycerol (1-18:0, 2-16:1) + phosphatidylglycerol (1-16:1, 2-16:1) => H+ + CMP + cardiolipin (1-18:0, 2-16:1, 3-16:1, 4-16:1) in the mitochondrial membrane. CL synthase (1-18:0, 2-16:1, 3-16:1, 4-16:1), mitochondrial membrane (EC 2.7.8.41), encoded by CRD1.
- CDP-diacylglycerol (1-18:1, 2-16:1) + phosphatidylglycerol (1-16:1, 2-16:1) => H+ + CMP + cardiolipin (1-18:1, 2-16:1, 3-16:1, 4-16:1) in the mitochondrial membrane. CL synthase (1-18:1, 2-16:1, 3-16:1, 4-16:1), mitochondrial membrane (EC 2.7.8.41), encoded by CRD1.
- CDP-diacylglycerol (1-16:0, 2-18:1) + phosphatidylglycerol (1-16:1, 2-16:1) => H+ + CMP + cardiolipin (1-16:0, 2-18:1, 3-16:1, 4-16:1) in the mitochondrial membrane. CL synthase (1-16:0, 2-18:1, 3-16:1, 4-16:1), mitochondrial membrane (EC 2.7.8.41), encoded by CRD1.
- CDP-diacylglycerol (1-16:1, 2-18:1) + phosphatidylglycerol (1-16:1, 2-16:1) => H+ + CMP + cardiolipin (1-16:1, 2-18:1, 3-16:1, 4-16:1) in the mitochondrial membrane. CL synthase (1-16:1, 2-18:1, 3-16:1, 4-16:1), mitochondrial membrane (EC 2.7.8.41), encoded by CRD1.
- H2O + phosphatidylglycerol (1-16:1, 2-16:1) => H+ + glycerol 3-phosphate + diglyceride (1-16:1, 2-16:1) in the mitochondrial membrane. PG phospholipase C (1-16:1, 2-16:1), mitochondrial membrane (EC 3.1.4.-), encoded by PGC1.
- CDP-diacylglycerol (1-18:0, 2-16:1) + glycerol 3-phosphate => H+ + CMP + 3-(3-sn-phosphatidyl)-sn-glycerol 1-phosphate (1-18:0, 2-16:1) in the mitochondrial membrane. phosphatidylglycerolphosphate synthase (1-18:0, 2-16:1), mitochondrial membrane (EC 2.7.8.5), encoded by PGS1.
- 3-(3-sn-phosphatidyl)-sn-glycerol 1-phosphate (1-18:0, 2-16:1) + H2O => phosphate + phosphatidylglycerol (1-18:0, 2-16:1) in the mitochondrial membrane. PGP phosphatase (1-18:0, 2-16:1), mitochondrial membrane (EC 3.1.3.27), encoded by GEP4.
- CDP-diacylglycerol (1-16:0, 2-16:1) + phosphatidylglycerol (1-18:0, 2-16:1) => H+ + CMP + cardiolipin (1-16:0, 2-16:1, 3-18:0, 4-16:1) in the mitochondrial membrane. CL synthase (1-16:0, 2-16:1, 3-18:0, 4-16:1), mitochondrial membrane (EC 2.7.8.41), encoded by CRD1.
- H2O + cardiolipin (1-16:0, 2-16:1, 3-18:0, 4-16:1) => H+ + palmitate + monolysocardiolipin (2-16:1, 3-18:0, 4-16:1) in the mitochondrial membrane. CL (1-16:0, 2-16:1, 3-18:0, 4-16:1) phospholipase (1-position), mitochondrial membrane (EC 3.5.1.-), encoded by CLD1.
- H2O + cardiolipin (1-16:0, 2-16:1, 3-18:0, 4-16:1) => H+ + stearate + monolysocardiolipin (1-16:0, 2-16:1, 4-16:1) in the mitochondrial membrane. CL (1-16:0, 2-16:1, 3-18:0, 4-16:1) phospholipase (3-position), mitochondrial membrane (EC 3.5.1.-), encoded by CLD1.
- CDP-diacylglycerol (1-16:1, 2-16:1) + phosphatidylglycerol (1-18:0, 2-16:1) => H+ + CMP + cardiolipin (1-16:1, 2-16:1, 3-18:0, 4-16:1) in the mitochondrial membrane. CL synthase (1-16:1, 2-16:1, 3-18:0, 4-16:1), mitochondrial membrane (EC 2.7.8.41), encoded by CRD1.
- CDP-diacylglycerol (1-18:0, 2-16:1) + phosphatidylglycerol (1-18:0, 2-16:1) => H+ + CMP + cardiolipin (1-18:0, 2-16:1, 3-18:0, 4-16:1) in the mitochondrial membrane. CL synthase (1-18:0, 2-16:1, 3-18:0, 4-16:1), mitochondrial membrane (EC 2.7.8.41), encoded by CRD1.
- H2O + cardiolipin (1-18:0, 2-16:1, 3-18:0, 4-16:1) => H+ + monolysocardiolipin (2-16:1, 3-18:0, 4-16:1) + stearate in the mitochondrial membrane. CL (1-18:0, 2-16:1, 3-18:0, 4-16:1) phospholipase (1-position), mitochondrial membrane (EC 3.5.1.-), encoded by CLD1.
- H2O + cardiolipin (1-18:0, 2-16:1, 3-18:0, 4-16:1) => H+ + stearate + monolysocardiolipin (1-18:0, 2-16:1, 4-16:1) in the mitochondrial membrane. CL (1-18:0, 2-16:1, 3-18:0, 4-16:1) phospholipase (3-position), mitochondrial membrane (EC 3.5.1.-), encoded by CLD1.
- CDP-diacylglycerol (1-18:1, 2-16:1) + phosphatidylglycerol (1-18:0, 2-16:1) => H+ + CMP + cardiolipin (1-18:1, 2-16:1, 3-18:0, 4-16:1) in the mitochondrial membrane. CL synthase (1-18:1, 2-16:1, 3-18:0, 4-16:1), mitochondrial membrane (EC 2.7.8.41), encoded by CRD1.
- CDP-diacylglycerol (1-16:0, 2-18:1) + phosphatidylglycerol (1-18:0, 2-16:1) => H+ + CMP + cardiolipin (1-16:0, 2-18:1, 3-18:0, 4-16:1) in the mitochondrial membrane. CL synthase (1-16:0, 2-18:1, 3-18:0, 4-16:1), mitochondrial membrane (EC 2.7.8.41), encoded by CRD1.
- H2O + cardiolipin (1-16:0, 2-18:1, 3-18:0, 4-16:1) => H+ + palmitate + monolysocardiolipin (2-18:1, 3-18:0, 4-16:1) in the mitochondrial membrane. CL (1-16:0, 2-18:1, 3-18:0, 4-16:1) phospholipase (1-position), mitochondrial membrane (EC 3.5.1.-), encoded by CLD1.
- H2O + cardiolipin (1-16:0, 2-18:1, 3-18:0, 4-16:1) => H+ + stearate + monolysocardiolipin (1-16:0, 2-18:1, 4-16:1) in the mitochondrial membrane. CL (1-16:0, 2-18:1, 3-18:0, 4-16:1) phospholipase (3-position), mitochondrial membrane (EC 3.5.1.-), encoded by CLD1.
- CDP-diacylglycerol (1-16:1, 2-18:1) + phosphatidylglycerol (1-18:0, 2-16:1) => H+ + CMP + cardiolipin (1-16:1, 2-18:1, 3-18:0, 4-16:1) in the mitochondrial membrane. CL synthase (1-16:1, 2-18:1, 3-18:0, 4-16:1), mitochondrial membrane (EC 2.7.8.41), encoded by CRD1.
- H2O + phosphatidylglycerol (1-18:0, 2-16:1) => H+ + glycerol 3-phosphate + diglyceride (1-18:0, 2-16:1) in the mitochondrial membrane. PG phospholipase C (1-18:0, 2-16:1), mitochondrial membrane (EC 3.1.4.-), encoded by PGC1.
- CDP-diacylglycerol (1-18:1, 2-16:1) + glycerol 3-phosphate => H+ + CMP + 3-(3-sn-phosphatidyl)-sn-glycerol 1-phosphate (1-18:1, 2-16:1) in the mitochondrial membrane. phosphatidylglycerolphosphate synthase (1-18:1, 2-16:1), mitochondrial membrane (EC 2.7.8.5), encoded by PGS1.
- 3-(3-sn-phosphatidyl)-sn-glycerol 1-phosphate (1-18:1, 2-16:1) + H2O => phosphate + phosphatidylglycerol (1-18:1, 2-16:1) in the mitochondrial membrane. PGP phosphatase (1-18:1, 2-16:1), mitochondrial membrane (EC 3.1.3.27), encoded by GEP4.
- CDP-diacylglycerol (1-16:0, 2-16:1) + phosphatidylglycerol (1-18:1, 2-16:1) => H+ + CMP + cardiolipin (1-16:0, 2-16:1, 3-18:1, 4-16:1) in the mitochondrial membrane. CL synthase (1-16:0, 2-16:1, 3-18:1, 4-16:1), mitochondrial membrane (EC 2.7.8.41), encoded by CRD1.
- CDP-diacylglycerol (1-16:1, 2-16:1) + phosphatidylglycerol (1-18:1, 2-16:1) => H+ + CMP + cardiolipin (1-16:1, 2-16:1, 3-18:1, 4-16:1) in the mitochondrial membrane. CL synthase (1-16:1, 2-16:1, 3-18:1, 4-16:1), mitochondrial membrane (EC 2.7.8.41), encoded by CRD1.
- CDP-diacylglycerol (1-18:0, 2-16:1) + phosphatidylglycerol (1-18:1, 2-16:1) => H+ + CMP + cardiolipin (1-18:0, 2-16:1, 3-18:1, 4-16:1) in the mitochondrial membrane. CL synthase (1-18:0, 2-16:1, 3-18:1, 4-16:1), mitochondrial membrane (EC 2.7.8.41), encoded by CRD1.
- CDP-diacylglycerol (1-18:1, 2-16:1) + phosphatidylglycerol (1-18:1, 2-16:1) => H+ + CMP + cardiolipin (1-18:1, 2-16:1, 3-18:1, 4-16:1) in the mitochondrial membrane. CL synthase (1-18:1, 2-16:1, 3-18:1, 4-16:1), mitochondrial membrane (EC 2.7.8.41), encoded by CRD1.
- CDP-diacylglycerol (1-16:0, 2-18:1) + phosphatidylglycerol (1-18:1, 2-16:1) => H+ + CMP + cardiolipin (1-16:0, 2-18:1, 3-18:1, 4-16:1) in the mitochondrial membrane. CL synthase (1-16:0, 2-18:1, 3-18:1, 4-16:1), mitochondrial membrane (EC 2.7.8.41), encoded by CRD1.
- CDP-diacylglycerol (1-16:1, 2-18:1) + phosphatidylglycerol (1-18:1, 2-16:1) => H+ + CMP + cardiolipin (1-16:1, 2-18:1, 3-18:1, 4-16:1) in the mitochondrial membrane. CL synthase (1-16:1, 2-18:1, 3-18:1, 4-16:1), mitochondrial membrane (EC 2.7.8.41), encoded by CRD1.
- H2O + phosphatidylglycerol (1-18:1, 2-16:1) => H+ + glycerol 3-phosphate + diglyceride (1-18:1, 2-16:1) in the mitochondrial membrane. PG phospholipase C (1-18:1, 2-16:1), mitochondrial membrane (EC 3.1.4.-), encoded by PGC1.
- CDP-diacylglycerol (1-16:0, 2-18:1) + glycerol 3-phosphate => H+ + CMP + 3-(3-sn-phosphatidyl)-sn-glycerol 1-phosphate (1-16:0, 2-18:1) in the mitochondrial membrane. phosphatidylglycerolphosphate synthase (1-16:0, 2-18:1), mitochondrial membrane (EC 2.7.8.5), encoded by PGS1.
- 3-(3-sn-phosphatidyl)-sn-glycerol 1-phosphate (1-16:0, 2-18:1) + H2O => phosphate + phosphatidylglycerol (1-16:0, 2-18:1) in the mitochondrial membrane. PGP phosphatase (1-16:0, 2-18:1), mitochondrial membrane (EC 3.1.3.27), encoded by GEP4.
- CDP-diacylglycerol (1-16:0, 2-16:1) + phosphatidylglycerol (1-16:0, 2-18:1) => H+ + CMP + cardiolipin (1-16:0, 2-16:1, 3-16:0, 4-18:1) in the mitochondrial membrane. CL synthase (1-16:0, 2-16:1, 3-16:0, 4-18:1), mitochondrial membrane (EC 2.7.8.41), encoded by CRD1.
- H2O + cardiolipin (1-16:0, 2-16:1, 3-16:0, 4-18:1) => H+ + palmitate + monolysocardiolipin (2-16:1, 3-16:0, 4-18:1) in the mitochondrial membrane. CL (1-16:0, 2-16:1, 3-16:0, 4-18:1) phospholipase (1-position), mitochondrial membrane (EC 3.5.1.-), encoded by CLD1.
- H2O + cardiolipin (1-16:0, 2-16:1, 3-16:0, 4-18:1) => H+ + palmitate + monolysocardiolipin (1-16:0, 2-16:1, 4-18:1) in the mitochondrial membrane. CL (1-16:0, 2-16:1, 3-16:0, 4-18:1) phospholipase (3-position), mitochondrial membrane (EC 3.5.1.-), encoded by CLD1.
- CDP-diacylglycerol (1-16:1, 2-16:1) + phosphatidylglycerol (1-16:0, 2-18:1) => H+ + CMP + cardiolipin (1-16:1, 2-16:1, 3-16:0, 4-18:1) in the mitochondrial membrane. CL synthase (1-16:1, 2-16:1, 3-16:0, 4-18:1), mitochondrial membrane (EC 2.7.8.41), encoded by CRD1.
- CDP-diacylglycerol (1-18:0, 2-16:1) + phosphatidylglycerol (1-16:0, 2-18:1) => H+ + CMP + cardiolipin (1-18:0, 2-16:1, 3-16:0, 4-18:1) in the mitochondrial membrane. CL synthase (1-18:0, 2-16:1, 3-16:0, 4-18:1), mitochondrial membrane (EC 2.7.8.41), encoded by CRD1.
- H2O + cardiolipin (1-18:0, 2-16:1, 3-16:0, 4-18:1) => H+ + monolysocardiolipin (2-16:1, 3-16:0, 4-18:1) + stearate in the mitochondrial membrane. CL (1-18:0, 2-16:1, 3-16:0, 4-18:1) phospholipase (1-position), mitochondrial membrane (EC 3.5.1.-), encoded by CLD1.
- H2O + cardiolipin (1-18:0, 2-16:1, 3-16:0, 4-18:1) => H+ + palmitate + monolysocardiolipin (1-18:0, 2-16:1, 4-18:1) in the mitochondrial membrane. CL (1-18:0, 2-16:1, 3-16:0, 4-18:1) phospholipase (3-position), mitochondrial membrane (EC 3.5.1.-), encoded by CLD1.
- CDP-diacylglycerol (1-18:1, 2-16:1) + phosphatidylglycerol (1-16:0, 2-18:1) => H+ + CMP + cardiolipin (1-18:1, 2-16:1, 3-16:0, 4-18:1) in the mitochondrial membrane. CL synthase (1-18:1, 2-16:1, 3-16:0, 4-18:1), mitochondrial membrane (EC 2.7.8.41), encoded by CRD1.
- CDP-diacylglycerol (1-16:0, 2-18:1) + phosphatidylglycerol (1-16:0, 2-18:1) => H+ + CMP + cardiolipin (1-16:0, 2-18:1, 3-16:0, 4-18:1) in the mitochondrial membrane. CL synthase (1-16:0, 2-18:1, 3-16:0, 4-18:1), mitochondrial membrane (EC 2.7.8.41), encoded by CRD1.
- H2O + cardiolipin (1-16:0, 2-18:1, 3-16:0, 4-18:1) => H+ + palmitate + monolysocardiolipin (2-18:1, 3-16:0, 4-18:1) in the mitochondrial membrane. CL (1-16:0, 2-18:1, 3-16:0, 4-18:1) phospholipase (1-position), mitochondrial membrane (EC 3.5.1.-), encoded by CLD1.
- H2O + cardiolipin (1-16:0, 2-18:1, 3-16:0, 4-18:1) => H+ + palmitate + monolysocardiolipin (1-16:0, 2-18:1, 4-18:1) in the mitochondrial membrane. CL (1-16:0, 2-18:1, 3-16:0, 4-18:1) phospholipase (3-position), mitochondrial membrane (EC 3.5.1.-), encoded by CLD1.
- CDP-diacylglycerol (1-16:1, 2-18:1) + phosphatidylglycerol (1-16:0, 2-18:1) => H+ + CMP + cardiolipin (1-16:1, 2-18:1, 3-16:0, 4-18:1) in the mitochondrial membrane. CL synthase (1-16:1, 2-18:1, 3-16:0, 4-18:1), mitochondrial membrane (EC 2.7.8.41), encoded by CRD1.
- H2O + phosphatidylglycerol (1-16:0, 2-18:1) => H+ + glycerol 3-phosphate + diglyceride (1-16:0, 2-18:1) in the mitochondrial membrane. PG phospholipase C (1-16:0, 2-18:1), mitochondrial membrane (EC 3.1.4.-), encoded by PGC1.
- CDP-diacylglycerol (1-16:1, 2-18:1) + glycerol 3-phosphate => H+ + CMP + 3-(3-sn-phosphatidyl)-sn-glycerol 1-phosphate (1-16:1, 2-18:1) in the mitochondrial membrane. phosphatidylglycerolphosphate synthase (1-16:1, 2-18:1), mitochondrial membrane (EC 2.7.8.5), encoded by PGS1.
- 3-(3-sn-phosphatidyl)-sn-glycerol 1-phosphate (1-16:1, 2-18:1) + H2O => phosphate + phosphatidylglycerol (1-16:1, 2-18:1) in the mitochondrial membrane. PGP phosphatase (1-16:1, 2-18:1), mitochondrial membrane (EC 3.1.3.27), encoded by GEP4.
- CDP-diacylglycerol (1-16:0, 2-16:1) + phosphatidylglycerol (1-16:1, 2-18:1) => H+ + CMP + cardiolipin (1-16:0, 2-16:1, 3-16:1, 4-18:1) in the mitochondrial membrane. CL synthase (1-16:0, 2-16:1, 3-16:1, 4-18:1), mitochondrial membrane (EC 2.7.8.41), encoded by CRD1.
- CDP-diacylglycerol (1-16:1, 2-16:1) + phosphatidylglycerol (1-16:1, 2-18:1) => H+ + CMP + cardiolipin (1-16:1, 2-16:1, 3-16:1, 4-18:1) in the mitochondrial membrane. CL synthase (1-16:1, 2-16:1, 3-16:1, 4-18:1), mitochondrial membrane (EC 2.7.8.41), encoded by CRD1.
- CDP-diacylglycerol (1-18:0, 2-16:1) + phosphatidylglycerol (1-16:1, 2-18:1) => H+ + CMP + cardiolipin (1-18:0, 2-16:1, 3-16:1, 4-18:1) in the mitochondrial membrane. CL synthase (1-18:0, 2-16:1, 3-16:1, 4-18:1), mitochondrial membrane (EC 2.7.8.41), encoded by CRD1.
- CDP-diacylglycerol (1-18:1, 2-16:1) + phosphatidylglycerol (1-16:1, 2-18:1) => H+ + CMP + cardiolipin (1-18:1, 2-16:1, 3-16:1, 4-18:1) in the mitochondrial membrane. CL synthase (1-18:1, 2-16:1, 3-16:1, 4-18:1), mitochondrial membrane (EC 2.7.8.41), encoded by CRD1.
- CDP-diacylglycerol (1-16:0, 2-18:1) + phosphatidylglycerol (1-16:1, 2-18:1) => H+ + CMP + cardiolipin (1-16:0, 2-18:1, 3-16:1, 4-18:1) in the mitochondrial membrane. CL synthase (1-16:0, 2-18:1, 3-16:1, 4-18:1), mitochondrial membrane (EC 2.7.8.41), encoded by CRD1.
- CDP-diacylglycerol (1-16:1, 2-18:1) + phosphatidylglycerol (1-16:1, 2-18:1) => H+ + CMP + cardiolipin (1-16:1, 2-18:1, 3-16:1, 4-18:1) in the mitochondrial membrane. CL synthase (1-16:1, 2-18:1, 3-16:1, 4-18:1), mitochondrial membrane (EC 2.7.8.41), encoded by CRD1.
- H2O + phosphatidylglycerol (1-16:1, 2-18:1) => H+ + glycerol 3-phosphate + diglyceride (1-16:1, 2-18:1) in the mitochondrial membrane. PG phospholipase C (1-16:1, 2-18:1), mitochondrial membrane (EC 3.1.4.-), encoded by PGC1.
- CTP + H+ + phosphatidate (1-16:1, 2-16:1) <=> diphosphate + CDP-diacylglycerol (1-16:1, 2-16:1) in the mitochondrial membrane. CDP-diacylglycerol synthase (1-16:1, 2-16:1), mitochondrial membrane (EC 2.7.7.41), encoded by CDS1 or yHAB166_Kazachstania_yakushimaensis@Seq_5272.
- CTP + H+ + phosphatidate (1-18:0, 2-16:1) <=> diphosphate + CDP-diacylglycerol (1-18:0, 2-16:1) in the mitochondrial membrane. CDP-diacylglycerol synthase (1-18:0, 2-16:1), mitochondrial membrane (EC 2.7.7.41), encoded by CDS1 or yHAB166_Kazachstania_yakushimaensis@Seq_5272.
- CTP + H+ + phosphatidate (1-18:1, 2-16:1) <=> diphosphate + CDP-diacylglycerol (1-18:1, 2-16:1) in the mitochondrial membrane. CDP-diacylglycerol synthase (1-18:1, 2-16:1), mitochondrial membrane (EC 2.7.7.41), encoded by CDS1 or yHAB166_Kazachstania_yakushimaensis@Seq_5272.
- CTP + H+ + phosphatidate (1-16:0, 2-18:1) <=> diphosphate + CDP-diacylglycerol (1-16:0, 2-18:1) in the mitochondrial membrane. CDP-diacylglycerol synthase (1-16:0, 2-18:1), mitochondrial membrane (EC 2.7.7.41), encoded by CDS1 or yHAB166_Kazachstania_yakushimaensis@Seq_5272.
- CTP + H+ + phosphatidate (1-16:1, 2-18:1) <=> diphosphate + CDP-diacylglycerol (1-16:1, 2-18:1) in the mitochondrial membrane. CDP-diacylglycerol synthase (1-16:1, 2-18:1), mitochondrial membrane (EC 2.7.7.41), encoded by CDS1 or yHAB166_Kazachstania_yakushimaensis@Seq_5272.
- H+ + phosphatidyl-L-serine (1-16:0, 2-16:1) => CO2 + phosphatidylethanolamine (1-16:0, 2-16:1) in the mitochondrial membrane. PS decarboxylase (1-16:0, 2-16:1), mitochondrial membrane (EC 4.1.1.65), encoded by PSD1.
- H+ + phosphatidyl-L-serine (1-16:1, 2-16:1) => CO2 + phosphatidylethanolamine (1-16:1, 2-16:1) in the mitochondrial membrane. PS decarboxylase (1-16:1, 2-16:1), mitochondrial membrane (EC 4.1.1.65), encoded by PSD1.
- H+ + phosphatidyl-L-serine (1-18:0, 2-16:1) => CO2 + phosphatidylethanolamine (1-18:0, 2-16:1) in the mitochondrial membrane. PS decarboxylase (1-18:0, 2-16:1), mitochondrial membrane (EC 4.1.1.65), encoded by PSD1.
- H+ + phosphatidyl-L-serine (1-18:1, 2-16:1) => CO2 + phosphatidylethanolamine (1-18:1, 2-16:1) in the mitochondrial membrane. PS decarboxylase (1-18:1, 2-16:1), mitochondrial membrane (EC 4.1.1.65), encoded by PSD1.
- H+ + phosphatidyl-L-serine (1-16:0, 2-18:1) => CO2 + phosphatidylethanolamine (1-16:0, 2-18:1) in the mitochondrial membrane. PS decarboxylase (1-16:0, 2-18:1), mitochondrial membrane (EC 4.1.1.65), encoded by PSD1.
- H+ + phosphatidyl-L-serine (1-16:1, 2-18:1) => CO2 + phosphatidylethanolamine (1-16:1, 2-18:1) in the mitochondrial membrane. PS decarboxylase (1-16:1, 2-18:1), mitochondrial membrane (EC 4.1.1.65), encoded by PSD1.
- H+ + phosphatidyl-L-serine (1-18:0, 2-18:1) => CO2 + phosphatidylethanolamine (1-18:0, 2-18:1) in the mitochondrial membrane. PS decarboxylase (1-18:0, 2-18:1), mitochondrial membrane (EC 4.1.1.65), encoded by PSD1.
- H+ + phosphatidyl-L-serine (1-18:1, 2-18:1) => CO2 + phosphatidylethanolamine (1-18:1, 2-18:1) in the mitochondrial membrane. PS decarboxylase (1-18:1, 2-18:1), mitochondrial membrane (EC 4.1.1.65), encoded by PSD1.
- phosphatidyl-L-serine (1-16:0, 2-16:1) + H+ => CO2 + phosphatidylethanolamine (1-16:0, 2-16:1) in the Golgi membrane. PS decarboxylase (1-16:0, 2-16:1), Golgi membrane (EC 4.1.1.65), encoded by PSD2.
- H+ + phosphatidyl-L-serine (1-16:1, 2-16:1) => CO2 + phosphatidylethanolamine (1-16:1, 2-16:1) in the Golgi membrane. PS decarboxylase (1-16:1, 2-16:1), Golgi membrane (EC 4.1.1.65), encoded by PSD2.
- H+ + phosphatidyl-L-serine (1-18:0, 2-16:1) => CO2 + phosphatidylethanolamine (1-18:0, 2-16:1) in the Golgi membrane. PS decarboxylase (1-18:0, 2-16:1), Golgi membrane (EC 4.1.1.65), encoded by PSD2.
- H+ + phosphatidyl-L-serine (1-18:1, 2-16:1) => CO2 + phosphatidylethanolamine (1-18:1, 2-16:1) in the Golgi membrane. PS decarboxylase (1-18:1, 2-16:1), Golgi membrane (EC 4.1.1.65), encoded by PSD2.
- H+ + phosphatidyl-L-serine (1-16:0, 2-18:1) => CO2 + phosphatidylethanolamine (1-16:0, 2-18:1) in the Golgi membrane. PS decarboxylase (1-16:0, 2-18:1), Golgi membrane (EC 4.1.1.65), encoded by PSD2.
- H+ + phosphatidyl-L-serine (1-16:1, 2-18:1) => CO2 + phosphatidylethanolamine (1-16:1, 2-18:1) in the Golgi membrane. PS decarboxylase (1-16:1, 2-18:1), Golgi membrane (EC 4.1.1.65), encoded by PSD2.
- H+ + phosphatidyl-L-serine (1-18:0, 2-18:1) => CO2 + phosphatidylethanolamine (1-18:0, 2-18:1) in the Golgi membrane. PS decarboxylase (1-18:0, 2-18:1), Golgi membrane (EC 4.1.1.65), encoded by PSD2.
- H+ + phosphatidyl-L-serine (1-18:1, 2-18:1) => CO2 + phosphatidylethanolamine (1-18:1, 2-18:1) in the Golgi membrane. PS decarboxylase (1-18:1, 2-18:1), Golgi membrane (EC 4.1.1.65), encoded by PSD2.
- phosphatidyl-L-serine (1-16:0, 2-16:1) + H+ => CO2 + phosphatidylethanolamine (1-16:0, 2-16:1) in the vacuolar membrane. PS decarboxylase (1-16:0, 2-16:1), vacuolar membrane (EC 4.1.1.65), encoded by PSD2.
- H+ + phosphatidyl-L-serine (1-16:1, 2-16:1) => CO2 + phosphatidylethanolamine (1-16:1, 2-16:1) in the vacuolar membrane. PS decarboxylase (1-16:1, 2-16:1), vacuolar membrane (EC 4.1.1.65), encoded by PSD2.
- H+ + phosphatidyl-L-serine (1-18:0, 2-16:1) => CO2 + phosphatidylethanolamine (1-18:0, 2-16:1) in the vacuolar membrane. PS decarboxylase (1-18:0, 2-16:1), vacuolar membrane (EC 4.1.1.65), encoded by PSD2.
- H+ + phosphatidyl-L-serine (1-18:1, 2-16:1) => CO2 + phosphatidylethanolamine (1-18:1, 2-16:1) in the vacuolar membrane. PS decarboxylase (1-18:1, 2-16:1), vacuolar membrane (EC 4.1.1.65), encoded by PSD2.
- H+ + phosphatidyl-L-serine (1-16:0, 2-18:1) => CO2 + phosphatidylethanolamine (1-16:0, 2-18:1) in the vacuolar membrane. PS decarboxylase (1-16:0, 2-18:1), vacuolar membrane (EC 4.1.1.65), encoded by PSD2.
- H+ + phosphatidyl-L-serine (1-16:1, 2-18:1) => CO2 + phosphatidylethanolamine (1-16:1, 2-18:1) in the vacuolar membrane. PS decarboxylase (1-16:1, 2-18:1), vacuolar membrane (EC 4.1.1.65), encoded by PSD2.
- H+ + phosphatidyl-L-serine (1-18:0, 2-18:1) => CO2 + phosphatidylethanolamine (1-18:0, 2-18:1) in the vacuolar membrane. PS decarboxylase (1-18:0, 2-18:1), vacuolar membrane (EC 4.1.1.65), encoded by PSD2.
- H+ + phosphatidyl-L-serine (1-18:1, 2-18:1) => CO2 + phosphatidylethanolamine (1-18:1, 2-18:1) in the vacuolar membrane. PS decarboxylase (1-18:1, 2-18:1), vacuolar membrane (EC 4.1.1.65), encoded by PSD2.
- phosphatidylcholine (1-16:0, 2-16:1) + H2O => H+ + 1-acylglycerophosphocholine (16:0) + palmitoleate in the cell envelope. PC phospholipase B (1-16:0, 2-16:1), cell envelope (EC 3.1.1.5), encoded by PLB2 or yHAB132_Kazachstania_martiniae@Seq_5186.
- H2O + 1-acylglycerophosphocholine (16:0) => H+ + sn-glycero-3-phosphocholine + palmitate in the cell envelope. LPC phospholipase B (16:0), cell envelope (EC 3.1.1.5), encoded by PLB2 or yHAB132_Kazachstania_martiniae@Seq_5186.
- H2O + phosphatidylcholine (1-16:1, 2-16:1) => H+ + palmitoleate + 1-acylglycerophosphocholine (16:1) in the cell envelope. PC phospholipase B (1-16:1, 2-16:1), cell envelope (EC 3.1.1.5), encoded by PLB2 or yHAB132_Kazachstania_martiniae@Seq_5186.
- H2O + 1-acylglycerophosphocholine (16:1) => H+ + sn-glycero-3-phosphocholine + palmitoleate in the cell envelope. LPC phospholipase B (16:1), cell envelope (EC 3.1.1.5), encoded by PLB2 or yHAB132_Kazachstania_martiniae@Seq_5186.

Subsystem: Glycerophospholipid metabolism